Carbohydrate metabolism > starch metabolism > degradation > dephosphorylation > phosphoglucan phosphatase (SEX4)
Eucalyptus grandis, MapMan bin assignment (PLAZA 5.0)

Identifier: 3.2.3.2.1
Parent bin: Carbohydrate metabolism > starch metabolism > degradation > dephosphorylation

Genes assigned to this bin (1):
- LOC104454126 (phosphoglucan phosphatase DSP4, amyloplastic)
